Cell cycle organisation > DNA replication > initiation > GINS DNA replication fork maintenance complex > component PSF2
Brassica oleracea, MapMan bin assignment (PLAZA 5.0)

Identifier: 13.2.2.5.2
Parent bin: Cell cycle organisation > DNA replication > initiation > GINS DNA replication fork maintenance complex

Genes assigned to this bin (2):
- BolC1t05204H
- BolC3t16845H
